# Circadian rhythm - fly - Oncorhynchus mykiss (rainbow trout)
KEGG pathway omy04711
Organism: Oncorhynchus mykiss (rainbow trout) (Eukaryotes > Animals > Fishes > other Teleostei)
Projected from a reference pathway through KEGG orthologs, so not all of it need apply to this organism.
Class: Organismal Systems > Environmental adaptation

Interactions and regulation (reference wiring, genes placed by orthology):
- 110486430 [CSNK1E] group (110486430 [CSNK1E], 110499080 [CSNK1E], 110502882 [CSNK1E], 110538357 [CSNK1E]) changes state to 110486430 [CSNK1E] group.
- 110486430 [CSNK1E] group changes state to 110486430 [CSNK1E] group.
- 110486430 [CSNK1E] group inhibits clocka group (clocka, 100135915 [CLOCK], 110513597 [CLOCK], 118936633 [CLOCK]).
- clocka group induces expression of 110485670 [VRI]/110485674 [VRI] and dbpb/110496179 [HLF]/110508875 [HLF].
- dbpb/110496179 [HLF]/110508875 [HLF] induces expression of clocka group.
- 110485670 [VRI]/110485674 [VRI] represses expression of clocka group.

Genes:
- 100135915: circadian locomoter output cycles protein kaput isoform X1 [K02223; EC 2.3.1.48]
- 110513597: circadian locomoter output cycles protein kaput isoform X1 [K02223; EC 2.3.1.48]
- clocka (110521676): circadian locomoter output cycles protein kaput isoform X1 [K02223; EC 2.3.1.48]
- 118936633: circadian locomoter output cycles protein kaput-like isoform X1 [K02223; EC 2.3.1.48]
- 110495932: glycogen synthase kinase-3 beta isoform X1 [K03083; EC 2.7.11.26]
- gsk3ba (110501619): glycogen synthase kinase-3 beta isoform X2 [K03083; EC 2.7.11.26]
- 110504531: glycogen synthase kinase-3 beta isoform X1 [K03083; EC 2.7.11.26]
- 110527544: glycogen synthase kinase-3 beta isoform X1 [K03083; EC 2.7.11.26]
- 110486430: casein kinase I [K08960; EC 2.7.11.1]
- 110499080: casein kinase I [K08960; EC 2.7.11.1]
- 110502882: casein kinase I [K08960; EC 2.7.11.1]
- 110538357: casein kinase I isoform X1 [K08960; EC 2.7.11.1]
- 110496179: hepatic leukemia factor [K09057]
- 110508875: hepatic leukemia factor isoform X1 [K09057]
- dbpb (110536998): D site albumin promoter binding protein b isoform X1 [K09057]
- 110485670: vrille [K12114]
- 110485674: vrille [K12114]
- lsm12b (110499254): protein LSM12 homolog A [K23643]
- 110538385: protein LSM12 homolog A [K23643]
